UMP biosynthesis via de novo pathway in Setaria viridis

Class: Pyrimidine metabolism. Proteins placed by automatic annotation (unreviewed entries).

Sub-pathway: (S)-dihydroorotate from bicarbonate
Step 1 of 3: carbamoyl-phosphate synthase (ammonia) (EC 6.3.4.16). Genes: SEVIR_5G207600v2 (A0A4U6UJW0)
  hydrogencarbonate + NH4(+) + 2 ATP = carbamoyl phosphate + 2 ADP + phosphate + 2 H(+) [RHEA:18029]
Step 2 of 3: aspartate carbamoyltransferase (EC 2.1.3.2). Genes: SEVIR_6G104900v2 (A0A4U6U1V0)
  carbamoyl phosphate + L-aspartate = N-carbamoyl-L-aspartate + phosphate + H(+) [RHEA:20013]
Step 3 of 3: dihydroorotase (EC 3.5.2.3). Genes: SEVIR_7G282900v2 (A0A4U6TVW7), SEVIR_6G146000v2 (A0A4U6U3U1)
  (S)-dihydroorotate + H2O = N-carbamoyl-L-aspartate + H(+) [RHEA:24296]

Sub-pathway: orotate from (S)-dihydroorotate (quinone route)
Step 1 of 1: dihydroorotate dehydrogenase (quinone) (EC 1.3.5.2). Genes: SEVIR_3G017900v2 (A0A4U6V686)
  (S)-dihydroorotate + a quinone = orotate + a quinol [RHEA:30187]

Sub-pathway: UMP from orotate
Step 2 of 2: orotidine-5'-phosphate decarboxylase (EC 4.1.1.23); orotate phosphoribosyltransferase (EC 2.4.2.10). Genes: SEVIR_5G460400v2 (A0A4U6UR23), SEVIR_5G460300v2 (A0A4U6UX65)
  orotidine 5'-phosphate + H(+) = UMP + CO2 [RHEA:11596]
  orotidine 5'-phosphate + diphosphate = orotate + 5-phospho-alpha-D-ribose 1-diphosphate [RHEA:10380]

Not placed at a step:
Other members. Genes: SEVIR_5G319401v2 (A0A4U6UMF0)
